Reactions with no subsystem in Caldicellulosiruptor obsidiansis (strain ATCC BAA-2073 / strain OB47) (part 1 of 3)
Subsystem of Path2Models BMID000000142014, a genome-scale metabolic model of Caldicellulosiruptor obsidiansis (strain ATCC BAA-2073 / strain OB47). It holds 481 reactions and 285 genes.

reaction | equation | compartment | EC | gene rule | PMID
MNXR17316_i: R07462 | C15814 <=> C15815 | intracellular | 2.7.7.73 | COB47_0338 | -
MNXR17319_i: R07465 | 2-iminoacetate + C15815 + L-tyrosine zwitterion <=> 4-methyl-5-(2-phosphonatooxyethyl)thiazole(2-) | intracellular | - | COB47_0336 | -
MNXR17318_i: R07464 | 4-methyl-5-(2-phosphonatooxyethyl)thiazole(2-) <=> C15815 + 1-deoxy-D-xylulose 5-phosphate(2-) + L-tyrosine zwitterion | intracellular | - | COB47_0336 or COB47_0160 or COB47_0337 | -
MNXR24802_i | 2-iminoacetate + 1-deoxy-D-xylulose 5-phosphate(2-) + a thiocarboxy-adenylated-[ThiS-Protein] <=> a ThiS sulfur-carrier protein + 2 H2O + (R,Z)- 2-(2-carboxy-4-methylthiazol-5(2H)-ylidene)ethyl phosphate | intracellular | 2.8.1.10 | - | -
MNXR24017_i | diphosphate(3-) + a carboxy-adenylated-[ThiS sulfur-carrier protein] <=> a ThiS sulfur-carrier protein + ATP | intracellular | 2.7.7.73 | - | -
MNXR62641_i | 2 H(+) + 2-Methyl-4-amino-5-hydroxymethylpyrimidine diphosphate + (R,Z)- 2-(2-carboxy-4-methylthiazol-5(2H)-ylidene)ethyl phosphate <=> diphosphate(3-) + CO(2) + thiamine(1+) monophosphate(2-) | intracellular | 2.5.1.3 | MetaCyc_GH1S_340_MONOMER | -
MNXR48459_i: 3-methyl-2-oxobutanoate:[dihydrolipoyllysine-residue (2-methylpropanoyl)transferase] lipoyllysine 2-oxidoreductase (decarboxylating, acceptor-2-methylpropanoylating) | H(+) + 3-methyl-2-oxobutanoate + Enzyme N6-(lipoyl)lysine <=> CO(2) + [Dihydrolipoyllysine-residue (2-methylpropanoyl)transferase] S-(2-methylpropanoyl)dihydrolipoyllysine | intracellular | 1.2.4.4 | COB47_0653 | -
MNXR48658_i: (S)-3-Methyl-2-oxopentanoate:[dihydrolipoyllysine-residue (2-methylpropanoyl)transferase] lipoyllysine 2-oxidoreductase (decarboxylating, acceptor-2-methylpropanoylating) | H(+) + (S)-3-methyl-2-oxovalerate + Enzyme N6-(lipoyl)lysine <=> CO(2) + [Dihydrolipoyllysine-residue (2-methylpropanoyl)transferase] S-(2-methylbutanoyl)dihydrolipoyllysine | intracellular | 1.2.4.4 | COB47_0653 | -
MNXR48460_i: 4-methyl-2-oxopentanoate:[dihydrolipoyllysine-residue (2-methylpropanoyl)transferase] lipoyllysine 2-oxidoreductase (decarboxylating, acceptor-2-methylpropanoylating) | H(+) + 4-methyl-2-oxopentanoate + Enzyme N6-(lipoyl)lysine <=> CO(2) + [Dihydrolipoyllysine-residue (2-methylpropanoyl)transferase] S-(3-methylbutanoyl)dihydrolipoyllysine | intracellular | 1.2.4.4 | COB47_0653 | -
MNXR4132_i: pyruvate:NAD+ 2-oxidoreductase (CoA-acetylating) | CoA + pyruvate + NAD(+) <=> NADH(2-) + CO(2) + acetyl-CoA(4-) | intracellular | 1.2.1.-, 1.2.1.51, 1.2.4.1, 1.8.1.4, 2.3.1.12 | COB47_0651 or COB47_0652 or COB47_0807 or COB47_0808 or COB47_0809 or COB47_0810 or COB47_0875 or COB47_0876 or MetaCyc_GH1S_662_MONOMER | -
R10219_i: Tetrahydrosarcinapterin + Acetyl-CoA <=> 5-Methyl-H4SPT + CoA + CO | 5,6,7,8-tetrahydrosarcinapterin + acetyl-CoA(4-) <=> 5-methyltetrahydrosarcinapterin(4-) + CoA + carbon monoxide(1+) | intracellular | 2.3.1.- | COB47_2129 | -
MNXR24111_i | CoA + a [pyruvate dehydrogenase E2 protein] N6-S-acetyldihydrolipoyl-L-lysine <=> a [pyruvate dehydrogenase E2 protein] N6-dihydrolipoyl-L-lysine + acetyl-CoA(4-) | intracellular | 2.3.1.12 | - | -
MNXR24110_i | H(+) + NADH(2-) + a [pyruvate dehydrogenase E2 protein] N6-lipoyl-L-lysine <=> a [pyruvate dehydrogenase E2 protein] N6-dihydrolipoyl-L-lysine + NAD(+) | intracellular | 1.8.1.4 | MetaCyc_GH1S_662_MONOMER | -
MNXR595_i: 2-Oxoglutarate dehydrogenase complex | CoA + 2-oxoglutarate + NAD(+) <=> NADH(2-) + CO(2) + succinyl-CoA(5-) | intracellular | 1.2.1.52, 1.2.4.2, 1.8.1.4, 2.3.1.61 | COB47_0652 or COB47_1427 or COB47_1428 or COB47_1429 or COB47_1430 | -
MNXR48458_i: 2-oxoglutarate:[dihydrolipoyllysine-residue succinyltransferase]-lipoyllysine 2-oxidoreductase (decarboxylating, acceptor-succinylating) | 2 H(+) + 2-oxoglutarate + Enzyme N6-(lipoyl)lysine <=> CO(2) + [Dihydrolipoyllysine-residue succinyltransferase] S-succinyldihydrolipoyllysine | intracellular | 1.2.4.2 | COB47_0652 or COB47_1427 or COB47_1428 or COB47_1429 or COB47_1430 | -
MNXR5662_i: RXN-13158.c | NAD(+) + (2R,3S)-3-isopropylmalate(2-) <=> NADH(2-) + CO(2) + 4-methyl-2-oxopentanoate | intracellular | 1.1.1.85 | COB47_1876 or MetaCyc_GH1S_1921_MONOMER | -
MNXR64084_i | a cis-delta15-C34:1-[acp] + a malonyl-[acp] <=> a cis-delta17-3-oxo-C36:1-[acp] + CO(2) + holo-[acyl-carrier protein] | intracellular | 2.3.1.41 | - | -
MNXR64086_i | H(+) + a cis-delta17-3-oxo-C36:1-[acp] + NADPH <=> a cis-delta17-3-hydroxyC36:1-[acp] + NADP(+) | intracellular | 1.1.1.100 | MetaCyc_GH1S_1413_MONOMER | -
MNXR5632_i | H(+) + oxalatosuccinate(3-) + NADPH <=> D-threo-isocitrate(3-) + NADP(+) | intracellular | 1.1.1.-, 1.1.1.42 | - | -
MNXR3069_i | D-threo-isocitrate(3-) + NADP(+) <=> CO(2) + 2-oxoglutarate + NADPH | intracellular | 1.1.1.42 | MetaCyc_GH1S_478_MONOMER | -
MNXR3068_i | D-threo-isocitrate(3-) + NAD(+) <=> NADH(2-) + CO(2) + 2-oxoglutarate | intracellular | 1.1.1.286, 1.1.1.41 | MetaCyc_GH1S_478_MONOMER | -
MNXR61343_i: L-glutamate:ferredoxin oxidoreductase (deaminating) | 3 H(+) + NH4(+) + 2 reduced ferredoxin + 2-oxoglutarate <=> 2 oxidized ferredoxin + H2O + L-glutamate | intracellular | 1.4.7.1 | MetaCyc_GH1S_610_MONOMER or MetaCyc_GH1S_1849_MONOMER | -
MNXR57133_i: aldehyde:ferredoxin oxidoreductase | 3 H(+) + 2 reduced ferredoxin + fatty acid anion <=> 2 oxidized ferredoxin + H2O + aldehyde | intracellular | 1.2.7.5 | MetaCyc_GH1S_774_MONOMER | -
MNXR56779_i: hydrogen:ferredoxin oxidoreductase | 2 H(+) + reduced ferredoxin <=> oxidized ferredoxin + H2 | intracellular | 1.12.7.2, 1.12.99.- | MetaCyc_GH1S_1295_MONOMER | -
MNXR8401_i: 3-(indol-3-yl)pyruvate:ferredoxin oxidoreductase (decarboxylating,CoA-indole-acetylating) | CO(2) + reduced ferredoxin + indol-3-ylacetyl-CoA(4-) <=> CoA + oxidized ferredoxin + 3-(indol-3-yl)pyruvate | intracellular | 1.2.7.8 | MetaCyc_GH1S_1084_MONOMER or MetaCyc_GH1S_1543_MONOMER or MetaCyc_GH1S_1085_MONOMER | -
MNXR55423_i: R09094 | H(+) + formate <=> CO(2) + H2 | intracellular | - | MetaCyc_GH1S_1476_MONOMER | -
MNXR37413_i | a 3-oxo-pimelyl-[acp] methyl ester + CO(2) + holo-[acyl-carrier protein] <=> a glutaryl-[acp] methyl ester + a malonyl-[acp] | intracellular | 2.3.1.41 | - | -
MNXR47463_i | CO(2) + an acetoacetyl-[acp] + holo-[acyl-carrier protein] <=> acetyl-[acyl-carrier protein] + a malonyl-[acp] | intracellular | 2.3.1.41 | - | -
MNXR37931_i | a cis-Δ3-decenoyl-[acp] + a malonyl-[acp] <=> a 3-oxo-cis-Δ5-dodecenoyl-[acp] + CO(2) + holo-[acyl-carrier protein] | intracellular | - | MetaCyc_GH1S_1411_MONOMER | -
MNXR24130_i | H(+) + a 3-oxo-cis-Δ5-dodecenoyl-[acp] + NADPH <=> a 3R-hydroxy cis Δ5-dodecenoyl-[acp] + NADP(+) | intracellular | 1.1.1.100 | MetaCyc_GH1S_1413_MONOMER | -
MNXR24131_i | a trans-Δ3-cis-Δ5-dodecenoyl-[acp] + H2O <=> a 3R-hydroxy cis Δ5-dodecenoyl-[acp] | intracellular | 4.2.1.59 | MetaCyc_GH1S_1862_MONOMER | -
MNXR20331_i | H(+) + a trans-2-enoyl-[acyl-carrier protein] + NADPH <=> NADP(+) + a 2,3,4-saturated fatty acyl-[acp] | intracellular | 1.3.1.10 | - | -
MNXR36837_i | CO(2) + a 3-oxoacyl-[acp] + holo-[acyl-carrier protein] <=> a 2,3,4-saturated fatty acyl-[acp] + a malonyl-[acp] | intracellular | 2.3.1.41 | - | -
MNXR63931_i | a 1,2-diacylglycerol-3-phosphate + holo-[acyl-carrier protein] <=> 1-acyl-sn-glycerol 3-phosphate + a 2,3,4-saturated fatty acyl-[acp] | intracellular | 2.3.1.51 | - | -
MNXR61131_i: acyl-ACP:1-acyl-sn-glycerol-3-phosphate 2-O-acyltransferase | a 1,2-diacylglycerol-3-phosphate + holo-[acyl-carrier protein] <=> 1-acyl-sn-glycerol 3-phosphate + acyl-[acyl-carrier protein] | intracellular | 2.3.1.51 | MetaCyc_GH1S_1268_MONOMER | -
MNXR61508_i | CO(2) + a 3-oxoacyl-[acp] + holo-[acyl-carrier protein] <=> a malonyl-[acp] + acyl-[acyl-carrier protein] | intracellular | 2.3.1.41 | MetaCyc_GH1S_1411_MONOMER | -
MNXR62388_i | a 3-oxo-glutaryl-[acp] methyl ester + CoA + CO(2) <=> a malonyl-[acp] + malonyl-CoA methyl ester | intracellular | 2.3.1.180 | MetaCyc_GH1S_1415_MONOMER | -
MNXR19386_i | CoA + CO(2) + an acetoacetyl-[acp] <=> acetyl-CoA(4-) + a malonyl-[acp] | intracellular | 2.3.1.180 | MetaCyc_GH1S_1415_MONOMER | -
MNXR62017_i | H(+) + holo-[acyl-carrier protein] + malonyl-CoA <=> CoA + a malonyl-[acp] | intracellular | 2.3.1.39 | MetaCyc_GH1S_1414_MONOMER | -
MNXR64033_i | a cis-delta7-C26:1-[acp] + a malonyl-[acp] <=> a cis-delta9-3-oxo-C28:1-[acp] + CO(2) + holo-[acyl-carrier protein] | intracellular | 2.3.1.41 | MetaCyc_GH1S_1411_MONOMER | -
MNXR64035_i | H(+) + a cis-delta9-3-oxo-C28:1-[acp] + NADPH <=> a cis-delta9-3-hydroxyC28:1-[acp] + NADP(+) | intracellular | 1.1.1.100 | MetaCyc_GH1S_1413_MONOMER | -
MNXR24132_i | H(+) + a trans-Δ3-cis-Δ5-dodecenoyl-[acp] + NADPH <=> a cis-Δ5-dodecenoyl-[acp] + NADP(+) | intracellular | 1.3.1.10 | - | -
MNXR37315_i | a 3-oxo-cis-Δ7-tetradecenoyl-[acp] + CO(2) + holo-[acyl-carrier protein] <=> a cis-Δ5-dodecenoyl-[acp] + a malonyl-[acp] | intracellular | 2.3.1.41 | MetaCyc_GH1S_1411_MONOMER | -
MNXR37316_i | a 3-oxo-cis-Δ9-hexadecenoyl-[acp] + CO(2) + holo-[acyl-carrier protein] <=> a cis-Δ7-tetradecenoyl-[acp] + a malonyl-[acp] | intracellular | 2.3.1.41 | MetaCyc_GH1S_1411_MONOMER | -
MNXR20967_i | H(+) + a trans-Δ3-cis-Δ7-tetradecenoyl-[acp] + NADPH <=> a cis-Δ7-tetradecenoyl-[acp] + NADP(+) | intracellular | 1.3.1.10 | - | -
MNXR24381_i | a (1'-hydroxy-3',5'-dioxo-2'-(3''-oxobutanoyl)cyclohexyl)-3,5-dioxohexanethioate-[PKS-acp] + NADPH <=> a (1',5'-dihydroxy-3'-oxo-2'-(3''-oxobutanoyl)cyclohexyl)-3,5-dioxohexanethioate-[PKS-acp] + NADP(+) | intracellular | 1.3.1.- | MetaCyc_GH1S_381_MONOMER or MetaCyc_GH1S_433_MONOMER or MetaCyc_GH1S_1383_MONOMER or MetaCyc_GH1S_1920_MONOMER or MetaCyc_GH1S_2155_MONOMER | -
MNXR2261_i: reduced-riboflavin:NADP+ oxidoreductase | 2 H(+) + riboflavin + NADPH <=> H(+) + reduced riboflavin + NADP(+) | intracellular | 1.5.1.30, 1.5.1.41 | MetaCyc_GH1S_138_MONOMER or MetaCyc_GH1S_2143_MONOMER | -
MNXR3146_i | H(+) + (S)-2-hydroxy-2-ethyl-3-oxobutanoate + NADPH <=> (2R,3R)-2,3-dihydroxy-3-methylpentanoate + NADP(+) | intracellular | 1.1.1.86 | MetaCyc_GH1S_462_MONOMER | -
RXN-14014 | (S)-2,3,4,5-tetrahydrodipicolinate(2-) + NADP(+) + H2O <=> (4S)-4-hydroxy-2,3,4,5-tetrahydro-(2S)-dipicolinate + NADPH + H(+) | intracellular | - | MetaCyc_GH1S_1436_MONOMER | -
MNXR64079_i | H(+) + a cis,cis-delta17,29-3-oxo-C48:2-[acp] + NADPH <=> a cis,cis-delta17,29-3-hydroxyC48:2-[acp] + NADP(+) | intracellular | 1.1.1.100 | MetaCyc_GH1S_1413_MONOMER | -
MNXR64021_i | H(+) + a cis-delta11-3-oxo-C30:1-[acp] + NADPH <=> a cis-delta11-3-hydroxyC30:1-[acp] + NADP(+) | intracellular | 1.1.1.100 | MetaCyc_GH1S_1413_MONOMER | -
MNXR23882_i | H(+) + NADPH + a 3-oxo-palmitoyl-[acp] <=> an (R)-3-hydroxypalmitoyl-[acp] + NADP(+) | intracellular | 1.1.1.100 | MetaCyc_GH1S_1413_MONOMER | -
MNXR20008_i | H2O + a trans hexadecenoyl-[acp] <=> an (R)-3-hydroxypalmitoyl-[acp] | intracellular | 4.2.1.59 | - | -
MNXR64043_i | H(+) + a cis-delta21-3-oxo-C40:1-[acp] + NADPH <=> a cis-delta21-3-hydroxyC40:1-[acp] + NADP(+) | intracellular | 1.1.1.100 | MetaCyc_GH1S_1413_MONOMER | -
MNXR64012_i | H(+) + a cis-delta19-3-oxo-C38:1-[acp] + NADPH <=> a cis-delta19-3-hydroxyC38:1-[acp] + NADP(+) | intracellular | 1.1.1.100 | MetaCyc_GH1S_1413_MONOMER | -
MNXR64031_i | H(+) + a cis,cis-delta13,25-3-oxo-C44:2-[acp] + NADPH <=> a cis,cis-delta13,25-3-hydroxyC44:2-[acp] + NADP(+) | intracellular | 1.1.1.100 | MetaCyc_GH1S_1413_MONOMER | -
MNXR23892_i | H(+) + a 3-oxo-cis-vaccenoyl-[acp] + NADPH <=> a (R)-3-hydroxy-cis-vaccenoyl-[acp] + NADP(+) | intracellular | 1.1.1.100 | MetaCyc_GH1S_1413_MONOMER | -
MNXR23893_i | a (R)-3-hydroxy-cis-vaccenoyl-[acp] <=> a cis-vaccen-2-enoyl-[acp] + H2O | intracellular | 4.2.1.59 | - | -
MNXR23894_i | H(+) + a cis-vaccen-2-enoyl-[acp] + NADPH <=> a cis-vaccenoyl-[acp] + NADP(+) | intracellular | - | - | -
MNXR37890_i | H(+) + cis-vaccenate + holo-[acyl-carrier protein] <=> a cis-vaccenoyl-[acp] + H2O | intracellular | 3.1.2.14 | - | -
MNXR20965_i | H(+) + a 3-oxo-cis-Δ7-tetradecenoyl-[acp] + NADPH <=> a 3R-hydroxy cis Δ7-tetradecenoyl-[acp] + NADP(+) | intracellular | 1.1.1.100 | MetaCyc_GH1S_1413_MONOMER | -
MNXR20966_i | a 3R-hydroxy cis Δ7-tetradecenoyl-[acp] <=> a trans-Δ3-cis-Δ7-tetradecenoyl-[acp] + H2O | intracellular | 4.2.1.59 | - | -
MNXR64085_i | H(+) + a cis,cis-delta11,29-3-oxo-C48:2-[acp] + NADPH <=> a cis,cis-delta11,29-3-hydroxy C48:2-[acp] + NADP(+) | intracellular | 1.1.1.100 | MetaCyc_GH1S_1413_MONOMER | -
MNXR64074_i | H(+) + a cis,cis-delta21,39-3-oxo-C58:2-[acp] + NADPH <=> a cis,cis-delta21,39-3-hydroxyC58:2-[acp] + NADP(+) | intracellular | 1.1.1.100 | MetaCyc_GH1S_1413_MONOMER | -
MNXR64040_i | H(+) + a cis,cis-delta7,19-3-oxo-C38:2-[acp] + NADPH <=> a cis,cis-delta7,19-3-hydroxyC38:2-[acp] + NADP(+) | intracellular | 1.1.1.100 | MetaCyc_GH1S_1413_MONOMER | -
MNXR21510_i | H(+) + a 3-oxo-pimelyl-[acp] methyl ester + NADPH <=> a 3R-hydroxypimelyl-[acp] methyl ester + NADP(+) | intracellular | 1.1.1.100 | MetaCyc_GH1S_1413_MONOMER | -
MNXR64091_i | H(+) + a cis,cis-delta19,31-3-oxo-C50:2-[acp] + NADPH <=> a cis,cis-delta19,31-3-hydroxyC50:2-[acp] + NADP(+) | intracellular | 1.1.1.100 | MetaCyc_GH1S_1413_MONOMER | -
MNXR24442_i | NADPH + a 3-oxo-behenoyl-[acp] <=> NADP(+) + a (R)-3-hydroxybehenoyl-[acp] | intracellular | 1.1.1.100 | MetaCyc_GH1S_1413_MONOMER | -
MNXR24505_i | H2O + a trans-docos-2-enoyl-[acp] <=> a (R)-3-hydroxybehenoyl-[acp] | intracellular | 4.2.1.- | - | -
MNXR64024_i | H(+) + a cis,cis-delta5,23-3-oxo-C42:2-[acp] + NADPH <=> a cis,cis-delta5,23-3-hydroxyC42:2-[acp] + NADP(+) | intracellular | 1.1.1.100 | MetaCyc_GH1S_1413_MONOMER | -
MNXR64017_i | H(+) + a cis,cis-delta15,33-3-oxo-C52:2-[acp] + NADPH <=> a cis,cis-delta15,33-3-hydroxy C52:2-[acp] + NADP(+) | intracellular | 1.1.1.100 | MetaCyc_GH1S_1413_MONOMER | -
MNXR23932_i | H(+) + a 3-oxo-stearoyl-[acp] + NADPH <=> a (R)-3-hydroxystearoyl-[acp] + NADP(+) | intracellular | 1.1.1.100 | MetaCyc_GH1S_1413_MONOMER | -
MNXR23933_i | a trans-octadec-2-enoyl-[acp] + H2O <=> a (R)-3-hydroxystearoyl-[acp] | intracellular | 4.2.1.59 | - | -
MNXR64080_i | H(+) + a cis-delta5-3-oxo-C24:1-[acp] + NADPH <=> a cis-delta5-3-hydroxyC24:1-[acp] + NADP(+) | intracellular | 1.1.1.100 | MetaCyc_GH1S_1413_MONOMER | -
MNXR64056_i | H(+) + a cis,cis-delta7,25-3-oxo-C44:2-[acp] + NADPH <=> a cis,cis-delta7,25-3-hydroxyC44:2-[acp] + NADP(+) | intracellular | 1.1.1.100 | MetaCyc_GH1S_1413_MONOMER | -
MNXR62742_i | H(+) + NADPH + a 3-oxo-docosapentaenoyl [acp] <=> NADP(+) + 3R-hydroxy-docosapentaenoyl [acp] | intracellular | 1.1.1.100 | MetaCyc_GH1S_1413_MONOMER | -
MNXR20969_i | H(+) + a 3-oxo-cis-Δ9-hexadecenoyl-[acp] + NADPH <=> a 3R-hydroxy cis Δ9-hexadecenoyl-[acp] + NADP(+) | intracellular | 1.1.1.100 | MetaCyc_GH1S_1413_MONOMER | -
MNXR20970_i | a 3R-hydroxy cis Δ9-hexadecenoyl-[acp] <=> a trans-Δ3-cis-Δ9-hexadecenoyl-[acp] + H2O | intracellular | 4.2.1.59 | - | -
MNXR20971_i | H(+) + a trans-Δ3-cis-Δ9-hexadecenoyl-[acp] + NADPH <=> NADP(+) + a palmitoleoyl-[acp] | intracellular | 1.3.1.10 | - | -
MNXR37888_i | H2O + a palmitoleoyl-[acp] <=> H(+) + holo-[acyl-carrier protein] + palmitoleate | intracellular | 3.1.2.14 | - | -
MNXR63989_i | an octanoyl-[acp] + lipoylprotein <=> a [lipoyl-carrier protein] N6-octanoyl-L-lysine + holo-[acyl-carrier protein] | intracellular | 2.3.1.181 | MetaCyc_GH1S_658_MONOMER | -
MNXR63990_i | 2 5'-deoxyadenosine + 2 L-methionine zwitterion + a [lipoyl-carrier protein] N6-lipoyl-L-lysine <=> 2 S-adenosyl-L-methionine + a [lipoyl-carrier protein] N6-octanoyl-L-lysine + 2 hydrogen sulfide | intracellular | 2.8.1.8 | MetaCyc_GH1S_659_MONOMER | -
MNXR62756_i | a [glycine-cleavage complex H protein] N6-octanoyl-L-lysine + lipoylprotein <=> a [lipoyl-carrier protein] N6-octanoyl-L-lysine + glycine cleavage system lipoyl carrier | intracellular | 2.3.1.- | - | -
MNXR63877_i | ATP + octanoate + lipoylprotein <=> diphosphate(3-) + AMP + a [lipoyl-carrier protein] N6-octanoyl-L-lysine | intracellular | - | - | -
MNXR63196_i | 2 H(+) + diphosphate(3-) + AMP + a [tRNAIle2]-2-lysidine34 <=> a [tRNAIle2]-cytidine34 + ATP + L-lysinium(1+) | intracellular | 6.3.4.19 | MetaCyc_GH1S_606_MONOMER | -
MNXR63945_i | H(+) + diphosphate(3-) + GTP <=> H(+) + guanosine 3'-diphosphate 5'-triphosphate + H2O | intracellular | 3.1.7.2 | MetaCyc_GH1S_1801_MONOMER | -
MNXR4373_i: diphosphate phosphohydrolase | H(+) + 2 phosphate <=> diphosphate(3-) + H2O | intracellular | 3.6.1.1 | MetaCyc_GH1S_703_MONOMER | -
MNXR59141_i: Deoxynucleoside triphosphate:DNA deoxynucleotidyltransferase | 2'-deoxyribonucleoside triphosphate + DNA <=> diphosphate(3-) + DNA | intracellular | 2.7.7.31, 2.7.7.49, 2.7.7.7 | MetaCyc_GH1S_473_MONOMER or MetaCyc_GH1S_1150_MONOMER or MetaCyc_GH1S_1767_MONOMER or MetaCyc_GH1S_1930_MONOMER or MetaCyc_GH1S_4_MONOMER or MetaCyc_GH1S_1332_MONOMER or MetaCyc_GH1S_1658_MONOMER or MetaCyc_GH1S_2136_MONOMER | -
MNXR61938_i | DNA + NAD(+) + (deoxynucleotides)(m) <=> AMP + beta-nicotinamide D-ribonucleotide + (deoxynucleotides)(m) | intracellular | 6.5.1.2 | MetaCyc_GH1S_990_MONOMER | -
MNXR61655_i | H2O + a RNA-DNA hybrid <=> DNA + a nucleoside monophosphate | intracellular | 3.1.26.4 | MetaCyc_GH1S_1254_MONOMER or MetaCyc_GH1S_1578_MONOMER | -
MNXR38001_i | a tRNA precursor with a 5' extension and a short 3' extension <=> a tRNA precursor with a 5' extension + a nucleoside monophosphate | intracellular | 3.1.13.5 | - | -
MNXR24308_i | a tRNA precursor with a 5' extension <=> a single-stranded RNA + an uncharged tRNA | intracellular | 3.1.26.5 | - | -
MNXR19663_i | RNase III mRNA processing substrate <=> RNase III processing product mRNA + 2 a single-stranded RNA | intracellular | 3.1.26.3 | MetaCyc_GH1S_1864_MONOMER or MetaCyc_GH1S_1410_MONOMER | -
MNXR19665_i | a tRNA precursor with a 5' extension and a short 3' extension <=> a single-stranded RNA + a tRNA precursor with a short 3' extension | intracellular | 3.1.26.5 | MetaCyc_GH1S_2386_MONOMER | -
MNXR38002_i | a tRNA precursor with a short 3' extension <=> an uncharged tRNA + a nucleoside monophosphate | intracellular | 3.1.13.5 | - | -
MNXR38000_i | ribonucleoside diphosphate + an uncharged tRNA <=> a tRNA precursor with a short 3' extension + phosphate | intracellular | 2.7.7.56 | MetaCyc_GH1S_790_MONOMER | -
MNXR37944_i | a tRNA precursor with a 5' extension and a long 3' trailer <=> a tRNA precursor with a 5' extension + a nucleoside monophosphate | intracellular | 3.1.13.1 | MetaCyc_GH1S_1931_MONOMER | -
MNXR37999_i | ribonucleoside diphosphate + a tRNA precursor with a 5' extension <=> a tRNA precursor with a 5' extension and a short 3' extension + phosphate | intracellular | 2.7.7.56 | MetaCyc_GH1S_790_MONOMER | -
MNXR24313_i | a polycistronic tRNA precursor <=> a tRNA precursor with a 5' extension and a short 3' extension + a polycistronic tRNA precursor | intracellular | 3.1.26.12 | - | -
MNXR37998_i | a tRNA precursor with a 5' extension and a long 3' trailer <=> a tRNA precursor with a 5' extension and a short 3' extension + a nucleoside monophosphate | intracellular | 3.1.13.1 | MetaCyc_GH1S_1505_MONOMER | -
RXN0-7023 | RNase R degradation substrate RNA: + H2O <=> a nucleoside monophosphate + a diribonucleotide: | intracellular | - | MetaCyc_GH1S_1931_MONOMER | -
MNXR36946_i | H2O + ribonucleoside triphosphate <=> H(+) + diphosphate(3-) + a nucleoside monophosphate | intracellular | 3.6.1.19 | MetaCyc_GH1S_791_MONOMER | -
MNXR61637_i | H2O + single-stranded DNA <=> a single-stranded oligodeoxyribonucleotide + a nucleoside monophosphate | intracellular | 3.1.11.6 | MetaCyc_GH1S_1549_MONOMER or MetaCyc_GH1S_1550_MONOMER | -
MNXR8828_i: GTP:GTP guanylyltransferase | 2 diphosphate(3-) + c-di-GMP(2-) <=> 2 GTP | intracellular | 2.7.7.65 | MetaCyc_GH1S_405_MONOMER or MetaCyc_GH1S_484_MONOMER | -
MNXR20784_i | H(+) + canavaninosuccinate + diphosphate(3-) + AMP <=> O-ureidohomoserine + ATP + L-aspartate(1-) | intracellular | 6.3.4.5 | MetaCyc_GH1S_1344_MONOMER | -
MNXR55084_i | H(+) + succinate(2-) + Iminoaspartate <=> L-aspartate(1-) + fumarate(2-) | intracellular | 1.4.3.-, 1.4.3.16 | MetaCyc_GH1S_1380_MONOMER | -
MNXR36924_i | an L-amino acid + L-aspartate(1-) <=> a dipetide with aspartate at N-terminal + H2O | intracellular | 3.4.13.21 | MetaCyc_GH1S_389_MONOMER | -
MNXR56677_i: succinate:acceptor oxidoreductase | AH2 + fumarate(2-) <=> succinate(2-) + an oxidized electron acceptor | intracellular | 1.3.99.1 | COB47_1860 or MetaCyc_GH1S_1905_MONOMER | -
MNXR56597_i: (R)-2-hydroxy-acid:acceptor 2-oxidoreductase | pyruvate + AH2 <=> (R)-lactate + an oxidized electron acceptor | intracellular | 1.1.99.6 | MetaCyc_GH1S_2201_MONOMER | -
MNXR56309_i: NADH:acceptor oxidoreductase | H(+) + NADH(2-) + an oxidized electron acceptor <=> AH2 + NAD(+) | intracellular | 1.6.99.3, 1.6.99.5 | MetaCyc_GH1S_1296_MONOMER | -
MNXR63289_i | H(+) + 2-acetyllactate + an oxidized electron acceptor <=> CO(2) + butane-2,3-dione + AH2 | intracellular | - | - | -
MNXR62255_i | 2 H(+) + ascorbate + an oxidized electron acceptor <=> AH2 + Ascorbate radical | intracellular | - | - | -
MNXR62000_i | pyruvate + AH2 <=> (S)-lactate + an oxidized electron acceptor | intracellular | - | MetaCyc_GH1S_1765_MONOMER | -
MNXR61999_i | (S)-lactate + 2 ferricytochrome c <=> 2 a reduced c-type cytochrome + pyruvate | intracellular | 1.1.2.3 | MetaCyc_GH1S_1765_MONOMER | -
MNXR56370_i: 2-Acetolactate pyruvate-lyase (carboxylating) | pyruvate + 2-Hydroxyethyl-ThPP <=> H(+) + 2-acetyllactate + Thiamine diphosphate | intracellular | 2.2.1.6 | COB47_0452 or COB47_0453 or COB47_0622 | -
MNXR57101_i | H(+) + AMP + Thiamine diphosphate <=> ATP + thiamine(1+) | intracellular | 2.7.6.2 | MetaCyc_GH1S_1657_MONOMER | -
MNXR5047_i | H2O + thiamine(1+) monophosphate(2-) <=> thiamine(1+) + phosphate | intracellular | 3.1.3.2 | MetaCyc_GH1S_1308_MONOMER | -
MNXR62612_i | Thiamine diphosphate + a [pyruvate dehydrogenase E2 protein] N6-S-acetyldihydrolipoyl-L-lysine <=> a [pyruvate dehydrogenase E2 protein] N6-lipoyl-L-lysine + 2-Hydroxyethyl-ThPP | intracellular | - | - | -
MNXR24112_i | H(+) + pyruvate + a [pyruvate dehydrogenase E2 protein] N6-lipoyl-L-lysine <=> CO(2) + a [pyruvate dehydrogenase E2 protein] N6-S-acetyldihydrolipoyl-L-lysine | intracellular | 1.2.4.1 | - | -
MNXR63788_i | H(+) + a palmitoyl-[acp] + malonyl-CoA <=> a 3-oxo-stearoyl-[acp] + CoA + CO(2) | intracellular | 2.3.1.41 | MetaCyc_GH1S_1411_MONOMER | -
RXN3O-1803 | a palmitoyl-[acp] + a malonyl-[acp] <=> a 3-oxo-stearoyl-[acp] + CO(2) + holo-[acyl-carrier protein] | intracellular | - | MetaCyc_GH1S_1411_MONOMER | -
MNXR62757_i | holo-[acyl-carrier protein] + a [glycine-cleavage complex H protein] N6-octanoyl-L-lysine <=> an octanoyl-[acp] + glycine cleavage system lipoyl carrier | intracellular | 2.3.1.181 | MetaCyc_GH1S_658_MONOMER | -
MNXR23950_i | H(+) + NADH(2-) + a trans oct-2-enoyl-[acp] <=> an octanoyl-[acp] + NAD(+) | intracellular | 1.3.1.9 | - | -
MNXR37882_i | CO(2) + a 3-oxo-decanoyl-[acp] + holo-[acyl-carrier protein] <=> an octanoyl-[acp] + a malonyl-[acp] | intracellular | 2.3.1.41 | - | -
MNXR63794_i | H(+) + an octanoyl-[acp] + malonyl-CoA <=> CoA + CO(2) + a 3-oxo-decanoyl-[acp] | intracellular | 2.3.1.41 | MetaCyc_GH1S_1411_MONOMER | -
MNXR23871_i | H(+) + NADPH + a 3-oxo-decanoyl-[acp] <=> NADP(+) + an (R)-3-hydroxydecanoyl-[acp] | intracellular | 1.1.1.100 | MetaCyc_GH1S_1413_MONOMER | -
MNXR20342_i | H2O + a trans-Δ2-decenoyl-[acp] <=> an (R)-3-hydroxydecanoyl-[acp] | intracellular | 4.2.1.59 | - | -
MNXR23864_i | H(+) + NADPH + a 3-oxo-hexanoyl-[acp] <=> an (R)-3-hydroxyhexanoyl-[acp] + NADP(+) | intracellular | 1.1.1.100 | MetaCyc_GH1S_1413_MONOMER | -
MNXR23865_i | H2O + a trans hex-2-enoyl-[acp] <=> an (R)-3-hydroxyhexanoyl-[acp] | intracellular | 4.2.1.59 | - | -
MNXR62733_i | H(+) + NADPH + 3-oxo-eicosatrienoyl-CoA <=> NADP(+) + 3-hydroxy-eicosatrienoyl-CoA | intracellular | 1.1.1.100 | MetaCyc_GH1S_1413_MONOMER | -
MNXR23861_i | H(+) + NADPH + an acetoacetyl-[acp] <=> NADP(+) + a (R)-3-hydroxybutanoyl-[acp] | intracellular | 1.1.1.100 | MetaCyc_GH1S_1413_MONOMER | -
MNXR20006_i | H2O + a crotonyl-[acp] <=> a (R)-3-hydroxybutanoyl-[acp] | intracellular | 4.2.1.59 | - | -
MNXR64075_i | H(+) + a cis,cis-delta11,23-3-oxo-C42:2-[acp] + NADPH <=> a cis,cis-delta11,23-3-hydroxyC42:2-[acp] + NADP(+) | intracellular | 1.1.1.100 | MetaCyc_GH1S_1413_MONOMER | -
MNXR23874_i | H(+) + NADPH + a 3-oxo-dodecanoyl-[acp] <=> a (R)-3-hydroxydodecanoyl-[acp] + NADP(+) | intracellular | 1.1.1.100 | MetaCyc_GH1S_1413_MONOMER | -
MNXR23875_i | H2O + a trans dodec-2-enoyl-[acp] <=> a (R)-3-hydroxydodecanoyl-[acp] | intracellular | 4.2.1.59 | - | -
MNXR64058_i | H(+) + a cis,cis-delta5,17-3-oxo-C36:2-[acp] + NADPH <=> a cis,cis-delta5,17-3-hydroxyC36:2[acp] + NADP(+) | intracellular | 1.1.1.100 | MetaCyc_GH1S_1413_MONOMER | -
MNXR64025_i | H(+) + a cis,cis-delta17,35-3-oxo-C54:2-[acp] + NADPH <=> a cis,cis-delta17,35-3-hydroxyC54:2-[acp] + NADP(+) | intracellular | 1.1.1.100 | MetaCyc_GH1S_1413_MONOMER | -
MNXR64037_i | H(+) + a cis,cis-delta9,21-3-oxo-C40:2-[acp] + NADPH <=> a cis,cis-delta9,21-3-hydroxyC40:2-[acp] + NADP(+) | intracellular | 1.1.1.100 | MetaCyc_GH1S_1413_MONOMER | -
MNXR23868_i | H(+) + NADPH + a 3-oxo-octanoyl-[acp] <=> a (R)-3-hydroxyoctanoyl-[acp] + NADP(+) | intracellular | 1.1.1.100 | MetaCyc_GH1S_1413_MONOMER | -
MNXR20007_i | H2O + a trans oct-2-enoyl-[acp] <=> a (R)-3-hydroxyoctanoyl-[acp] | intracellular | 4.2.1.59 | - | -
MNXR64011_i | H(+) + a cis,cis-delta13,31-3-oxo-C50:2-[acp] + NADPH <=> a cis,cis-delta13,31-3-hydroxy C50:2-[acp] + NADP(+) | intracellular | 1.1.1.100 | MetaCyc_GH1S_1413_MONOMER | -
MNXR23878_i | H(+) + NADPH + a 3-oxo-myristoyl-[acp] <=> NADP(+) + an (3R)-3-hydroxymyristoyl-[acp] | intracellular | 1.1.1.100 | MetaCyc_GH1S_1413_MONOMER | -
MNXR23879_i | H2O + a trans tetradec-2-enoyl-[acp] <=> an (3R)-3-hydroxymyristoyl-[acp] | intracellular | 4.2.1.59 | - | -
MNXR64052_i | H(+) + a cis-delta7-3-oxo-C26:1-[acp] + NADPH <=> a cis-delta7-3-hydroxyC26:1-[acp] + NADP(+) | intracellular | 1.1.1.100 | MetaCyc_GH1S_1413_MONOMER | -
MNXR64073_i | H(+) + a cis,cis-delta9,27-3-oxo-C46:2-[acp] + NADPH <=> a cis,cis-delta9,27-3-hydroxyC46:2-[acp] + NADP(+) | intracellular | 1.1.1.100 | MetaCyc_GH1S_1413_MONOMER | -
MNXR64065_i | H(+) + a cis,cis-delta15,27-3-oxo-C46:2-[acp] + NADPH <=> a cis,cis-delta15,27-3-hydroxyC46:2-[acp] + NADP(+) | intracellular | 1.1.1.100 | MetaCyc_GH1S_1413_MONOMER | -
MNXR64059_i | H(+) + a cis,cis-delta19,37-3-oxo-C56:2-[acp] + NADPH <=> a cis,cis-delta19,37-3-hydroxy-C56:2-[acp] + NADP(+) | intracellular | 1.1.1.100 | MetaCyc_GH1S_1413_MONOMER | -
MNXR64051_i | H(+) + a cis-delta15-3-oxo-C34:1-[acp] + NADPH <=> a cis-delta15-3-hydroxyC34:1-[acp] + NADP(+) | intracellular | 1.1.1.100 | MetaCyc_GH1S_1413_MONOMER | -
MNXR64039_i | H(+) + a cis-delta13-3-oxo-C32:1-[acp] + NADPH <=> a cis-delta13-3-hydroxyC32:1-[acp] + NADP(+) | intracellular | 1.1.1.100 | MetaCyc_GH1S_1413_MONOMER | -
MNXR23888_i | H(+) + a 3-oxo-petroslinoyl-[acp] + NADPH <=> a (R)-3-hydroxypetroselinoyl-[acp] + NADP(+) | intracellular | 1.1.1.100 | MetaCyc_GH1S_1413_MONOMER | -
MNXR23889_i | a petrosel-2-enoyl-[acp] + H2O <=> a (R)-3-hydroxypetroselinoyl-[acp] | intracellular | 4.2.1.- | - | -
MNXR19616_i | H(+) + NADPH + a 3-oxoacyl-[acp] <=> NADP(+) + a (3R)-3-hydroxyacyl-[acyl-carrier protein] | intracellular | 1.1.1.100 | MetaCyc_GH1S_1413_MONOMER | -
MNXR19611_i | H2O + a trans-2-enoyl-[acyl-carrier protein] <=> a (3R)-3-hydroxyacyl-[acyl-carrier protein] | intracellular | 4.2.1.59 | MetaCyc_GH1S_1862_MONOMER | -
MNXR21506_i | H(+) + a 3-oxo-glutaryl-[acp] methyl ester + NADPH <=> a 3R-hydroxyglutaryl-[acp] methyl ester + NADP(+) | intracellular | 1.1.1.100 | - | -
MNXR62989_i | H(+) + NADPH + 3-oxo-docosapentaenoyl-CoA <=> NADP(+) + 3-hydroxy-docosapentaenoyl-CoA | intracellular | 1.1.1.100 | MetaCyc_GH1S_1413_MONOMER | -
MNXR55115_i | H(+) + H(+) + 3-ureido-isobutyrate + H2O <=> CO(2) + NH4(+) + (R)-3-aminoisobutyric acid zwitterion | intracellular | 3.5.1.6 | - | -
MNXR62640_i | 2 H(+) + 2-Methyl-4-amino-5-hydroxymethylpyrimidine diphosphate + 2-(2-carboxy-4-methylthiazol-5-yl)ethyl phosphate <=> diphosphate(3-) + CO(2) + thiamine(1+) monophosphate(2-) | intracellular | 2.5.1.3 | MetaCyc_GH1S_340_MONOMER | -
MNXR62231_i | 2-Hydroxymuconate semialdehyde + CO(2) <=> H(+) + H(+) + 2-hydroxy-5-carboxymuconate-6-semialdehyde | intracellular | - | - | -
MNXR21085_i | H(+) + 2-hydroxy-5-carboxymuconate-6-semialdehyde <=> 3,4-dihydroxybenzoate + dioxygen | intracellular | - | - | -
MNXR22261_i | H(+) + 2-iminoacetate + hydrogen peroxide <=> glycine + dioxygen | intracellular | 1.4.3.19 | MetaCyc_GH1S_1600_MONOMER | -